Organism: Serratia marcescens subsp. marcescens Db11
Category: Metabolite Pathway / Metabolic
Propagated by homology from SMP0001901

## Proteins
Ribokinase; tRNA pseudouridine synthase C

## Genes in the diagram
rbsK, SMDB11_0588, truC, SMDB11_4289

## Compounds and other labels in the diagram
Adenosine diphosphate; Adenosine triphosphate; D-ribofuranose 5-phosphate 	; Hydrogen Ion; Phosphate; Pseudouridine; Pseudouridine 5'-phosphate; Uracil; Uridine 5'-monophosphate; Water

## Description
Pseudouridine is phosphorylated by interacting with atp and a psuK resulting in the release of an ADP, a hydrogen ion and a pseudouridine 5'-phosphate. The latter compound then reacts with water through a pseudouridine 5'-phosphate glycosidase resulting in the release of a uracil and D-ribofuranose 5-phosphate

Pathway: Purine Degradation (SMP0456726, PW475142)